# Chloroalkane and chloroalkene degradation - Sinorhizobium garamanticum
KEGG pathway egi00625
Organism: Sinorhizobium garamanticum (Prokaryotes > Bacteria > Alphaproteobacteria > Sinorhizobium)
The steps and any description are KEGG's general ones. This genome's genes are matched to them by orthology.
Class: Metabolism > Xenobiotics biodegradation and metabolism

Reactions
Chloroacetaldehyde => Chloroacetic acid. Chloroacetaldehyde + NAD+ + H2O <=> Chloroacetic acid + NADH + H+ (R05286, EC 1.2.1.3). Catalysed by aldehyde dehydrogenase (NAD+): PZN02_002122, PZN02_004647, PZN02_004815, PZN02_004998.
Chloroacetic acid => Glycolate. Chloroacetic acid + H2O <=> Glycolate + Hydrochloric acid (R05287, EC 3.8.1.2). Catalysed by 2-haloacid dehalogenase: PZN02_000158, PZN02_004445, PZN02_005003.
trans-3-Chloro-2-propene-1-ol => trans-3-Chloroallyl aldehyde. trans-3-Chloro-2-propene-1-ol + NAD+ <=> trans-3-Chloroallyl aldehyde + NADH + H+ (R05233, EC 1.1.1.1). Catalysed by alcohol dehydrogenase: PZN02_000156; S-(hydroxymethyl)glutathione dehydrogenase / alcohol dehydrogenase: PZN02_001151, PZN02_001961, PZN02_003724, PZN02_004162; alcohol dehydrogenase, propanol-preferring: PZN02_000156, PZN02_005175.
trans-3-Chloroallyl aldehyde => trans-3-Chloroacrylic acid. trans-3-Chloroallyl aldehyde + H2O <=> trans-3-Chloroacrylic acid + 2 H+ (R05237, EC 1.2.1.3). Catalysed by aldehyde dehydrogenase (NAD+): PZN02_002122, PZN02_004647, PZN02_004815, PZN02_004998.
cis-3-Chloro-2-propene-1-ol => cis-3-Chloroallyl aldehyde. cis-3-Chloro-2-propene-1-ol + NAD+ <=> cis-3-Chloroallyl aldehyde + NADH + H+ (R05234, EC 1.1.1.1). Catalysed by alcohol dehydrogenase: PZN02_000156; S-(hydroxymethyl)glutathione dehydrogenase / alcohol dehydrogenase: PZN02_001151, PZN02_001961, PZN02_003724, PZN02_004162; alcohol dehydrogenase, propanol-preferring: PZN02_000156, PZN02_005175.
cis-3-Chloroallyl aldehyde => cis-3-Chloroacrylic acid. cis-3-Chloroallyl aldehyde + H2O <=> cis-3-Chloroacrylic acid + 2 H+ (R05238, EC 1.2.1.3). Catalysed by aldehyde dehydrogenase (NAD+): PZN02_002122, PZN02_004647, PZN02_004815, PZN02_004998.
Acetylene => Ethylene. Acetylene + Reduced ferredoxin + 2 H+ + ATP + H2O <=> Ethylene + Oxidized ferredoxin + ADP + Orthophosphate (R05496, EC 1.18.6.1). Catalysed by nitrogenase molybdenum-iron protein alpha chain: nifD (PZN02_006243); nitrogenase iron protein NifH: nifH (PZN02_006242); nitrogenase molybdenum-iron protein beta chain: nifK (PZN02_006244).
